A KEGG organism pathway
Organism: Haemaphysalis longicornis (longhorned tick) (Eukaryotes > Animals > other Arthropods > Chelicerates)
Genes are placed on KEGG's reference pathway by orthology. The organism may not use every step.
Only part of this genome's gene assignments is listed here.

Reactions
Phosphatidylcholine <=> Arachidonate. Phosphatidylcholine + H2O <=> 1-Acyl-sn-glycero-3-phosphocholine + Arachidonate (R01317, EC 3.1.1.4). Catalysed by secretory phospholipase A2: 144159930.

This pathway is Arachidonic acid metabolism - Haemaphysalis longicornis (longhorned tick).
KEGG pathway hlg00590
Class: Metabolism > Lipid metabolism
